Transport, Inner Membrane in Carboxydothermus hydrogenoformans Z 2901
Subsystem of EMBL GEMs Carboxydothermus hydrogenoformans Z 2901, a genome-scale metabolic model of Carboxydothermus hydrogenoformans Z 2901. It holds 54 reactions and 25 genes.
The model file names no subsystems; reactions are grouped by the subsystem or pathway that their identifiers have in BiGG, VMH, KEGG or MetaCyc, so a group may be only a fragment of its pathway.

reaction | equation | compartment | EC | gene rule | PMID
H+/Isovalerate symport (periplasm) | H+ [periplasm] + 3-Methylbutanoic acid [periplasm] → H+ [cytosol] + 3-Methylbutanoic acid [cytosol] | several | - | WP_011344925.1 | -
Na+/Isovalerate symport (periplasm) | Sodium [periplasm] + 3-Methylbutanoic acid [periplasm] → Sodium [cytosol] + 3-Methylbutanoic acid [cytosol] | several | - | WP_011344925.1 | -
4 hydroxyphenylacetate transport in via proton symport periplasm | H+ [periplasm] + 4-Hydroxyphenylacetate [periplasm] → H+ [cytosol] + 4-Hydroxyphenylacetate [cytosol] | several | - | WP_011343371.1 | -
Acetate reversible transport via proton symport (periplasm) | Acetate [periplasm] + H+ [periplasm] ⇌ Acetate [cytosol] + H+ [cytosol] | several | - | WP_011344925.1 | -
Na+/Acetate symport (periplasm) | Acetate [periplasm] + Sodium [periplasm] ⇌ Acetate [cytosol] + Sodium [cytosol] | several | - | WP_011344925.1 | -
Adenine transport via proton symport (reversible) (periplasm) | Adenine [periplasm] + H+ [periplasm] ⇌ Adenine [cytosol] + H+ [cytosol] | several | - | WP_028051425.1 | -
Adenosine transport in via proton symport (periplasm) | Adenosine [periplasm] + H+ [periplasm] ⇌ Adenosine [cytosol] + H+ [cytosol] | several | - | - | -
D-alanyl-D-alanine (DalaDala) transport via ABC system (periplasm) | ATP [cytosol] + H2O [cytosol] + D-Alanyl-D-alanine [periplasm] → ADP [cytosol] + D-Alanyl-D-alanine [cytosol] + H+ [cytosol] + Phosphate [cytosol] | several | - | - | -
L-alanine transport in via proton symport (periplasm) | L-Alanine [periplasm] + H+ [periplasm] → L-Alanine [cytosol] + H+ [cytosol] | several | - | WP_011345323.1 | -
Arsenite efflux via ATP hydrolysis (periplasm) | Arsenite [cytosol] + ATP [cytosol] + H2O [cytosol] → ADP [cytosol] + H+ [cytosol] + Phosphate [cytosol] + Arsenite [periplasm] | several | 3.6.3.16 | WP_011344911.1 | -
Arsenate reversible transport via symport (periplasm) | H+ [periplasm] + Arsenate [periplasm] ⇌ Arsenate [cytosol] + H+ [cytosol] | several | - | WP_011343528.1 | -
Beta-alanine transport in via proton symport (periplasm) | Beta-Alanine [periplasm] + H+ [periplasm] → Beta-Alanine [cytosol] + H+ [cytosol] | several | - | WP_011345323.1 | -
Butyrate transport via proton symport, reversible (periplasm) | Butyrate (n-C4:0) [periplasm] + H+ [periplasm] ⇌ Butyrate (n-C4:0) [cytosol] + H+ [cytosol] | several | - | WP_011344925.1 | -
Butyrate transport via sodium symport (periplasm) | Butyrate (n-C4:0) [periplasm] + Sodium [periplasm] → Butyrate (n-C4:0) [cytosol] + Sodium [cytosol] | several | - | WP_011344925.1 | -
CO2 transporter via diffusion (periplasm) | CO2 [periplasm] ⇌ CO2 [cytosol] | several | - | none (spontaneous) | -
P-cresol transport out via proton antiport (periplasm) | P-Cresol [cytosol] + H+ [periplasm] → H+ [cytosol] + P-Cresol [periplasm] | several | - | - | -
Copper transport via ABC system (periplasm) | ATP [cytosol] + H2O [cytosol] + Cu2+ [periplasm] → ADP [cytosol] + Cu2+ [cytosol] + H+ [cytosol] + Phosphate [cytosol] | several | 3.6.3.4 | WP_083757247.1 and WP_083757248.1 and WP_083757249.1 | -
L-cysteine export via facilitated transport | L-Cysteine [cytosol] → L-Cysteine [periplasm] | several | - | WP_011345112.1 or WP_083757231.1 | -
D-alanine transport in via proton symport (periplasm) | D-Alanine [periplasm] + H+ [periplasm] → D-Alanine [cytosol] + H+ [cytosol] | several | - | WP_011345323.1 | -
2-dehydro-3-deoxy-D-gluconate transport via proton symport, reversible (periplasm) | 2-Dehydro-3-deoxy-D-gluconate [periplasm] + H+ [periplasm] ⇌ 2-Dehydro-3-deoxy-D-gluconate [cytosol] + H+ [cytosol] | several | - | WP_011344167.1 | -
D-lactate transport via proton symport (periplasm) | H+ [periplasm] + D-Lactate [periplasm] ⇌ H+ [cytosol] + D-Lactate [cytosol] | several | - | WP_011343368.1 | -
D-serine transport in via proton symport (periplasm) | H+ [periplasm] + D-Serine [periplasm] → H+ [cytosol] + D-Serine [cytosol] | several | - | WP_011345323.1 | -
Ethanol reversible transport via diffusion (periplasm) | Ethanol [periplasm] ⇌ Ethanol [cytosol] | several | - | none (spontaneous) | -
Iron (II) transport via ABC system (GTP) (periplasm) | GTP [cytosol] + H2O [cytosol] + Fe2+ [periplasm] → Fe2+ [cytosol] + GDP [cytosol] + H+ [cytosol] + Phosphate [cytosol] | several | - | WP_041537745.1 | -
Iron (III) transport via ABC system (GTP) (periplasm) | GTP [cytosol] + H2O [cytosol] + Fe3+ [periplasm] → Fe3+ [cytosol] + GDP [cytosol] + H+ [cytosol] + Phosphate [cytosol] | several | - | WP_041537745.1 | -
D-glucuronate transport via proton symport, reversible (periplasm) | D-Glucuronate [periplasm] + H+ [periplasm] ⇌ D-Glucuronate [cytosol] + H+ [cytosol] | several | - | WP_011344167.1 | -
Glycolate transport via proton symport, reversible (periplasm) | Glycolate [periplasm] + H+ [periplasm] ⇌ Glycolate [cytosol] + H+ [cytosol] | several | - | WP_011343368.1 | -
Glycerol transport via channel (periplasm) | Glycerol [cytosol] ⇌ Glycerol [periplasm] | several | - | none (spontaneous) | -
Glycine transport in via proton symport (periplasm) | Glycine [periplasm] + H+ [periplasm] → Glycine [cytosol] + H+ [cytosol] | several | - | WP_011345323.1 | -
H2O transport via diffusion (periplasm) | H2O [periplasm] ⇌ H2O [cytosol] | several | - | none (spontaneous) | -
H2s transport (periplasm) | Hydrogen sulfide [cytosol] → Hydrogen sulfide [periplasm] | several | - | none (spontaneous) | -
L-lactate reversible transport via proton symport (periplasm) | H+ [periplasm] + L-Lactate [periplasm] ⇌ H+ [cytosol] + L-Lactate [cytosol] | several | - | WP_011343368.1 | -
Methanol reversible transport via diffusion (periplasm) | Methanol [periplasm] ⇌ Methanol [cytosol] | several | - | none (spontaneous) | -
Manganese (Mn+2) transport in via proton symport (periplasm) | H+ [periplasm] + Mn2+ [periplasm] → H+ [cytosol] + Mn2+ [cytosol] | several | - | WP_011344526.1 | -
Nitrogen exchange, diffusion (periplasm) | Nitrogen [periplasm] ⇌ Nitrogen [cytosol] | several | - | - | -
Nitrate transport in via proton symport (periplasm) | H+ [periplasm] + Nitrate [periplasm] → H+ [cytosol] + Nitrate [cytosol] | several | - | - | -
Oxalate:Formate antiporter (periplasm) | Formate [cytosol] + Oxalate [periplasm] ⇌ Oxalate [cytosol] + Formate [periplasm] | several | - | WP_011344924.1 | -
Phosphatidylethanolamine transport via ABC system (n-C12:0, periplasm) | ATP [cytosol] + H2O [cytosol] + Phosphatidylethanolamine (didodecanoyl, n-C12:0) [cytosol] → ADP [cytosol] + H+ [cytosol] + Phosphate [cytosol] + Phosphatidylethanolamine (didodecanoyl, n-C12:0) [periplasm] | several | - | - | -
Phosphatidylethanolamine transport via ABC system (n-C14:0, periplasm) | ATP [cytosol] + H2O [cytosol] + Phosphatidylethanolamine (ditetradecanoyl, n-C14:0) [cytosol] → ADP [cytosol] + H+ [cytosol] + Phosphate [cytosol] + Phosphatidylethanolamine (ditetradecanoyl, n-C14:0) [periplasm] | several | - | - | -
Phosphatidylethanolamine transport via ABC system (n-C16:1, periplasm) | ATP [cytosol] + H2O [cytosol] + Phosphatidylethanolamine (dihexadec-9enoyl, n-C16:1) [cytosol] → ADP [cytosol] + H+ [cytosol] + Phosphate [cytosol] + Phosphatidylethanolamine (dihexadec-9enoyl, n-C16:1) [periplasm] | several | - | - | -
Phosphatidylethanolamine transport via ABC system (n-C18:0, periplasm) | ATP [cytosol] + H2O [cytosol] + Phosphatidylethanolamine (dioctadecanoyl, n-C18:0) [cytosol] → ADP [cytosol] + H+ [cytosol] + Phosphate [cytosol] + Phosphatidylethanolamine (dioctadecanoyl, n-C18:0) [periplasm] | several | - | - | -
Phosphatidylethanolamine transport via ABC system (n-C18:1, periplasm) | ATP [cytosol] + H2O [cytosol] + Phosphatidylethanolamine (dioctadec-11-enoyl, n-C18:1) [cytosol] → ADP [cytosol] + H+ [cytosol] + Phosphate [cytosol] + Phosphatidylethanolamine (dioctadec-11-enoyl, n-C18:1) [periplasm] | several | - | - | -
Protoheme transport via ABC system (periplasm) | ATP [cytosol] + H2O [cytosol] + Protoheme [cytosol] → ADP [cytosol] + H+ [cytosol] + Phosphate [cytosol] + Protoheme [periplasm] | several | 3.6.3.41 | WP_011344419.1 and WP_011344421.1 and WP_011344422.1 | -
Inorganic diphosphatase (one proton translocation) (periplasm) | H2O [cytosol] + Diphosphate [cytosol] → 2 Phosphate [cytosol] + H+ [periplasm] | several | 3.6.1.1 | WP_011343234.1 | -
H+/Propionate symporter (periplasm) | H+ [periplasm] + Propionate (n-C3:0) [periplasm] → H+ [cytosol] + Propionate (n-C3:0) [cytosol] | several | - | WP_011344925.1 | -
Na+/Propionate symporter (periplasm) | Sodium [periplasm] + Propionate (n-C3:0) [periplasm] → Sodium [cytosol] + Propionate (n-C3:0) [cytosol] | several | - | WP_011344925.1 | -
Pyruvate reversible transport via proton symport (periplasm) | H+ [periplasm] + Pyruvate [periplasm] ⇌ H+ [cytosol] + Pyruvate [cytosol] | several | - | WP_011344925.1 | -
Pyruvate transport via sodium symport | Sodium [periplasm] + Pyruvate [periplasm] → Sodium [cytosol] + Pyruvate [cytosol] | several | - | WP_011344925.1 | -
UHBZ1t LPAREN pp RPAREN | H+ [periplasm] + 4-Hydroxybenzoate [periplasm] ⇌ 4-Hydroxybenzoate [cytosol] + H+ [cytosol] | several | - | - | -
Uracil transport in via proton symport (periplasm) | H+ [periplasm] + Uracil [periplasm] → H+ [cytosol] + Uracil [cytosol] | several | - | WP_011344908.1 | -
Uridine transport in via proton symport (periplasm) | H+ [periplasm] + Uridine [periplasm] ⇌ H+ [cytosol] + Uridine [cytosol] | several | - | - | -
L-xylulose transport in via proton symport (periplasm) | H+ [periplasm] + L-Xylulose [periplasm] → H+ [cytosol] + L-Xylulose [cytosol] | several | - | WP_011344211.1 and WP_011344213.1 and WP_011344273.1 | -
Indole transport via proton symport, irreversible (periplasm) | H+ [cytosol] + Indole [cytosol] → H+ [periplasm] + Indole [periplasm] | several | - | WP_083757263.1 | -
Indole transport via proton symport, reversible (periplasm) | H+ [periplasm] + Indole [periplasm] ⇌ H+ [cytosol] + Indole [cytosol] | several | - | - | -